# Fructose and mannose metabolism - Methylocapsa sp. D3K7
KEGG pathway medk00051
Organism: Methylocapsa sp. D3K7 (Prokaryotes > Bacteria > Alphaproteobacteria > Methylocapsa)
Derived from the reference map by orthology, which does not show that the pathway is active here.
Class: Metabolism > Carbohydrate metabolism

## GDP-Man biosynthesis, Fru-6P => GDP-Man (module M01000, complete in this genome)
(1) D-Fructose 6-phosphate <=> D-Mannose 6-phosphate. D-Mannose 6-phosphate <=> D-Fructose 6-phosphate (R00772, EC 5.3.1.8). Catalysed by mannose-6-phosphate isomerase: QEV83_06645; mannose-1-phosphate guanylyltransferase / mannose-6-phosphate isomerase: QEV83_12575.
(2) D-Mannose 6-phosphate <=> D-Mannose 1-phosphate (R01818, EC 5.4.2.8). Catalysed by phosphomannomutase / phosphoglucomutase: QEV83_07545.
(3) D-Mannose 1-phosphate => GDP-mannose. GTP + D-Mannose 1-phosphate <=> Diphosphate + GDP-mannose (R00885, EC 2.7.7.13). Catalysed by mannose-1-phosphate guanylyltransferase / mannose-6-phosphate isomerase: QEV83_12575.

## Further reactions
  GDP-4-dehydro-6-deoxy-D-mannose => GDP-L-fucose. GDP-L-fucose + NADP+ <=> GDP-4-dehydro-6-deoxy-D-mannose + NADPH + H+ (R05692, EC 1.1.1.271). Catalysed by GDP-L-fucose synthase: QEV83_15740.
  D-Fructose 1,6-bisphosphate => D-Fructose 6-phosphate. D-Fructose 1,6-bisphosphate + H2O <=> D-Fructose 6-phosphate + Orthophosphate (R00762, EC 3.1.3.11). Catalysed by fructose-1,6-bisphosphatase I: QEV83_05290.
  D-Fructose 1,6-bisphosphate <=> D-Glyceraldehyde 3-phosphate. D-Fructose 1,6-bisphosphate <=> Glycerone phosphate + D-Glyceraldehyde 3-phosphate (R01068, EC 4.1.2.13). Catalysed by fructose-bisphosphate aldolase, class II: fba (QEV83_05280).
  D-Glyceraldehyde 3-phosphate <=> Glycerone phosphate (R01015, EC 5.3.1.1). Catalysed by triosephosphate isomerase (TIM): tpiA (QEV83_14080).
  D-Fructose 1-phosphate <=> Glycerone phosphate + D-Glyceraldehyde (R02568, EC 4.1.2.13). Catalysed by fructose-bisphosphate aldolase, class II: fba.
  D-Mannose => D-Mannose 6-phosphate. Protein N(pi)-phospho-L-histidine + D-Mannose <=> Protein histidine + D-Mannose 6-phosphate (R02630, EC 2.7.1.191). Catalysed by mannose PTS system EIIA component: QEV83_09880.
  L-Fuculose 1-phosphate => (S)-Lactaldehyde + Glycerone phosphate. L-Fuculose 1-phosphate <=> Glycerone phosphate + (S)-Lactaldehyde (R02262, EC 4.1.2.17). Catalysed by L-fuculose-phosphate aldolase: QEV83_00415.

## Modules complete in this genome
  GDP-Man biosynthesis, Fru-6P => GDP-Man (M01000)
